EMBL GEMs Peptoniphilus asaccharolyticus DSM 20463: genome-scale metabolic model of Peptoniphilus asaccharolyticus DSM 20463
Built automatically with CarveMe from the RefSeq genome (Machado et al. 2018, PMID 30192979).

The model has 954 reactions, 760 metabolites and 368 genes. Metabolites by compartment: cytosol 579, extracellular space 95, periplasm 86.
The model file names no subsystems; reactions are grouped by the subsystem or pathway that their identifiers have in BiGG, VMH, KEGG or MetaCyc, so a group may be only a fragment of its pathway.

Subsystems (reactions, genes):
- Exchange and demand reactions: 96, 0
- Glycerophospholipid metabolism: 91, 11
- Cell Envelope Biosynthesis: 91, 23
- Nucleotide Salvage Pathway: 89, 43
- Cofactor and Prosthetic Group Biosynthesis: 60, 48
- Transport, Inner Membrane: 56, 9
- Transport: 48, 52
- Alternate Carbon Metabolism: 40, 26
- Membrane Lipid Metabolism: 39, 12
- Transport, extracellular: 24, 12
- Inorganic Ion Transport and Metabolism: 24, 8
- Purine and Pyrimidine Biosynthesis: 22, 22
- Transport, Outer Membrane Porin: 19, 0
- Arginine and proline metabolism: 17, 11
- Tyrosine, Tryptophan, and Phenylalanine Metabolism: 17, 10
- Reactions with no subsystem: 14, 12
- Threonine and Lysine Metabolism: 13, 11
- Glycolysis / Gluconeogenesis: 13, 13
- Cysteine Metabolism: 11, 8
- Methionine Metabolism: 11, 5
- Folate Metabolism: 10, 8
- Membrane Metabolism: 9, 0
- Pyruvate metabolism: 8, 7
- Pentose phosphate pathway: 8, 7
- Alanine and Aspartate Metabolism: 5, 4
- Methylglyoxal Metabolism: 5, 5
- Pyrimidine metabolism: 5, 5
- Histidine metabolism: 5, 7
- Glycine and Serine Metabolism: 5, 9
- Amino acids and related molecules: 5, 3
- NAD Metabolism: 5, 4
- Glutamate metabolism: 4, 3
- Valine, leucine, and isoleucine metabolism: 4, 2
- 1 2 Propanediol Catabolism: 3, 3
- Citric Acid Cycle: 3, 1
- Nucleotide Metabolism: 3, 3
- Sulfur metabolism: 3, 1
- Nitrogen metabolism: 3, 3
- Butanoate metabolism: 3, 1
- Fatty Acid Metabolism: 3, 0
- Vitamins and Cofactor Biosynthesis: 3, 2
- Nucleotides and nucleic acids: 2, 2
- Lipids: 2, 2
- Fatty Acid Degradation: 2, 2
- Purine metabolism: 2, 1
- Aromatic Compound degradation: 2, 0
- Folate biosynthesis: 2, 2
- Energy Metabolism: 2, 2
- Central Metabolism: 2, 1
- Biomass and maintenance functions: 2, 4
- Amino Acid Metabolism: 2, 1
- Anaplerotic Reactions: 2, 2
- Oxidative Phosphorylation: 2, 2
- Aromatic Compounds Degradation, B Ketoadipate pathway: 1, 0
- Benzoate degradation: 1, 1
- Transport, Outer Membrane: 1, 0
- Urea cycle and metabolism of amino groups: 1, 1
- Aminosugars metabolism: 1, 0
- Riboflavin metabolism: 1, 1
- Nucleotides: 1, 1
- Thiamine metabolism: 1, 0
- IMP Biosynthesis: 1, 1
- Coenzymes and prosthetic groups: 1, 1
- Secondary transporters: 1, 0
- Tetrahydrobiopterin: 1, 0
- Fatty acid synthesis: 1, 0
- Phosphate and sulfur: 1, 0
- Membrane bioenergetics: 1, 1
- Carbohydrates and related molecules: 1, 0
- Galactose metabolism: 1, 0
- DGLU transport: 1, 0
- Glyoxylate and dicarboxylate metabolism: 1, 1
- Glycerolipid metabolism: 1, 1
- Nitrite metabolism: 1, 1
- Terpenoid backbone biosynthesis: 1, 0
- Murein Recycling: 1, 2
- Nicotinate and nicotinamide metabolism: 1, 1
- Nitrate Reduction Pathway: 1, 0
- Photorespiration/Glyoxylate Degredation: 1, 0
- TCA cycle: 1, 3
- Homogentisate Pathway: 1, 0
- Propanoate metabolism: 1, 1
- Alanine, aspartate and glutamate metabolism: 1, 1
- Glycine, serine, alanine, and threonine metabolism: 1, 1
- Tryptophan metabolism: 1, 2
- Aminosugar metabolism: 1, 1

Biomass reaction Biomass reaction: 0.000215957 10-Formyltetrahydrofolate + 0.497466 L-Alanine + 0.000215957 S-Adenosyl-L-methionine + 0.286451 L-Arginine + 0.233442 L-Asparagine + 0.233442 L-Aspartate + 52.4155 ATP + 0.00504062 Calcium + 0.00504062 Chloride + 0.000557809 Coenzyme A + 9.68419e-05 Co2+ + 0.129292 CTP + 0.000686609 Cu2+ + 0.0886878 L-Cysteine + 0.0253397 DATP + 0.0261638 DCTP + 0.0261638 DGTP + 0.0253397 DTTP + 0.000215957 Flavin adenine dinucleotide oxidized + 0.00650293 Fe2+ + 0.00756142 Fe3+ + 0.254849 L-Glutamine + 0.254849 L-Glutamate + 0.59329 Glycine + 0.208303 GTP + 47.0666 H2O + 0.0917461 L-Histidine + 0.281354 L-Isoleucine + 0.189029 Potassium + 0.436303 L-Leucine + 0.332324 L-Lysine + 0.148832 L-Methionine + 0.00840103 Magnesium + 0.000215957 5,10-Methylenetetrahydrofolate + 0.000669178 Mn2+ + 9.68419e-05 Menaquinol 8 + 0.00177318 Nicotinamide adenine dinucleotide + 0.000432883 Nicotinamide adenine dinucleotide phosphate + 0.179414 L-Phenylalanine + 0.214074 L-Proline + 0.000215957 Pyridoxal 5'-phosphate + 0.000215957 Riboflavin + 0.208977 L-Serine + 0.004201 Sulfate + 0.000215957 5,6,7,8-Tetrahydrofolate + 0.000215957 Thiamine diphosphate + 0.245675 L-Threonine + 0.0550478 L-Tryptophan + 0.133541 L-Tyrosine + 0.0968419 Undecaprenyl-diphospho-N-acetylmuramoyl-(N-acetylglucosamine)-L-ala-D-glu-meso-2,6-diaminopimeloyl-D-ala-D-ala + 0.139553 UTP + 0.409798 L-Valine + 0.000330231 Zinc => 52.2462 ADP + 52.2462 H+ + 52.242 Phosphate + 0.749462 Diphosphate